Pathway: Starch and sucrose metabolism - Paenisporosarcina antarctica
KEGG pathway panc00500
Organism: Paenisporosarcina antarctica (Prokaryotes > Bacteria > Bacilli > Paenisporosarcina)
Genes are placed on KEGG's reference pathway by orthology. The organism may not use every step.
Class: Metabolism > Carbohydrate metabolism

Glycogen biosynthesis, glucose-1P => glycogen/starch (module M00854, complete in this genome):
(1) D-Glucose 1-phosphate => UDP-glucose. UTP + D-Glucose 1-phosphate <=> Diphosphate + UDP-glucose (R00289, EC 2.7.7.9). Catalysed by UTP--glucose-1-phosphate uridylyltransferase: galU (E2636_12600), galU (E2636_13070).
(2) UDP-glucose => Amylose. Reaction R00292. No gene is listed for this step.
(3) From the substrate of step 1: D-Glucose 1-phosphate => ADP-glucose. ATP + D-Glucose 1-phosphate <=> Diphosphate + ADP-glucose (R00948, EC 2.7.7.27). Catalysed by glucose-1-phosphate adenylyltransferase: glgD (E2636_08525), E2636_08530.
(4) ADP-glucose => Amylose. ADP-glucose + Amylose <=> ADP + Amylose (R02421, EC 2.4.1.21). Catalysed by starch synthase: glgA (E2636_08520).
(5) Amylose <=> Starch (R02110, EC 2.4.1.18). Catalysed by 1,4-alpha-glucan branching enzyme: glgB (E2636_08535).

Further reactions:
D-Glucose 1-phosphate <=> D-Glucose 6-phosphate (R08639, EC 5.4.2.2). Catalysed by phosphoglucomutase: E2636_04300.
D-Glucose => D-Glucose 6-phosphate. ATP + D-Glucose <=> ADP + D-Glucose 6-phosphate (R00299, EC 2.7.1.2). Catalysed by glucokinase: E2636_11985.
D-Glucose 6-phosphate <=> D-Fructose 6-phosphate (R00771, EC 5.3.1.9). Catalysed by glucose-6-phosphate isomerase: E2636_11970.
Starch <=> Dextrin + Maltose (R02112, EC 3.2.1.133). Catalysed by cyclomaltodextrinase / maltogenic alpha-amylase / neopullulanase: E2636_06595.
Maltose => D-Glucose. Maltose + H2O <=> 2 D-Glucose (R00028, EC 3.2.1.20). Catalysed by alpha-glucosidase: E2636_11975.
Cyclomaltodextrin => Maltodextrin. Cyclomaltodextrin + H2O <=> Maltodextrin (R03122, EC 3.2.1.54). Catalysed by cyclomaltodextrinase / maltogenic alpha-amylase / neopullulanase: E2636_06595.
Maltodextrin => Maltose. Maltodextrin + H2O <=> Maltose (R11262, EC 3.2.1.133). Catalysed by cyclomaltodextrinase / maltogenic alpha-amylase / neopullulanase: E2636_06595.
Sucrose => D-Glucose + D-Fructose. Sucrose + H2O <=> D-Fructose + D-Glucose (R00801, EC 3.2.1.20). Catalysed by alpha-glucosidase: E2636_11975.

Modules complete in this genome:
Glycogen biosynthesis, glucose-1P => glycogen/starch (M00854)
